IFNE: predicted functional interactions
Reactome functional interaction network. Organism: Homo sapiens.

IFNE has a predicted functional interaction (classifier score) with IFNA10 (0.89), IFNA14 (0.89), IFNA16 (0.90), IFNA17 (0.89), IFNA21 (0.89), IFNA4 (0.89), IFNA5 (0.89), IFNA6 (0.89), IFNA7 (0.89), IFNA8 (0.89), IFNK (0.89), IFNW1 (0.89).